Ubiquinone biosynthesis in Marmota marmota marmota

Class: Cofactor biosynthesis. Proteins placed by automatic annotation (unreviewed entries).

Member: 4-hydroxybenzoate polyprenyltransferase (EC 2.5.1.39). Genes: COQ2 (A0A8C5YX31)
  an all-trans-polyprenyl diphosphate + 4-hydroxybenzoate = a 4-hydroxy-3-(all-trans-polyprenyl)benzoate + diphosphate [RHEA:44504]
  all-trans-decaprenyl diphosphate + 4-hydroxybenzoate = 4-hydroxy-3-(all-trans-decaprenyl)benzoate + diphosphate [RHEA:44564]
  all-trans-nonaprenyl diphosphate + 4-hydroxybenzoate = 4-hydroxy-3-(all-trans-nonaprenyl)benzoate + diphosphate [RHEA:17709]
Member: 4-hydroxybenzoate polyprenyltransferase (EC 2.5.1.39). Genes: UBIAD1 (A0A8C5ZSR5)
  all-trans-decaprenyl diphosphate + 4-hydroxybenzoate = 4-hydroxy-3-(all-trans-decaprenyl)benzoate + diphosphate [RHEA:44564]
  menadiol + (2E,6E,10E)-geranylgeranyl diphosphate = menaquinol-4 + diphosphate [RHEA:74083]
Member: 2-methoxy-6-polyprenyl-1,4-benzoquinol methylase (EC 2.1.1.201). Genes: COQ5 (A0A8C6A3H8)
  2-methoxy-6-(all-trans-decaprenyl)benzene-1,4-diol + S-adenosyl-L-methionine = 5-methoxy-2-methyl-3-(all-trans-decaprenyl)benzene-1,4-diol + S-adenosyl-L-homocysteine + H(+) [RHEA:44764]
Member: 3-demethoxyubiquinol 3-hydroxylase (EC 1.14.99.60). Genes: COQ7 (A0A8C6A9M3)
  a 5-methoxy-2-methyl-3-(all-trans-polyprenyl)benzene-1,4-diol + AH2 + O2 = a 3-demethylubiquinol + A + H2O [RHEA:50908]
Member: 3-demethylubiquinol 3-O-methyltransferase (EC 2.1.1.64); polyprenyldihydroxybenzoate methyltransferase (EC 2.1.1.114). Genes: COQ3 (A0A8C6ET46)
  a 3-demethylubiquinone + S-adenosyl-L-methionine = a ubiquinone + S-adenosyl-L-homocysteine [RHEA:81215]
  3-demethylubiquinol-10 + S-adenosyl-L-methionine = ubiquinol-10 + S-adenosyl-L-homocysteine + H(+) [RHEA:44412]
  3,4-dihydroxy-5-(all-trans-decaprenyl)benzoate + S-adenosyl-L-methionine = 4-hydroxy-3-methoxy-5-(all-trans-decaprenyl)benzoate + S-adenosyl-L-homocysteine + H(+) [RHEA:44492]
Member: 4-hydroxy-3-methoxy-5-polyprenylbenzoate decarboxylase (EC 4.1.1.130). Genes: COQ4 (A0A8C6EV59)
  4-hydroxy-3-methoxy-5-(all-trans-decaprenyl)benzoate + H(+) = 2-methoxy-6-(all-trans-decaprenyl)phenol + CO2 [RHEA:81275]
Member: 2-methoxy-6-polyprenylphenol 4-hydroxylase (EC 1.14.15.46); 4-hydroxy-3-polyprenylbenzoate 5-hydroxylase (EC 1.14.15.45). Genes: COQ6 (A0A8C5ZTJ2)
  2-methoxy-6-(all-trans-decaprenyl)phenol + 2 reduced [2Fe-2S]-[ferredoxin] + O2 + 2 H(+) = 2-methoxy-6-(all-trans-decaprenyl)benzene-1,4-diol + 2 oxidized [2Fe-2S]-[ferredoxin] + H2O [RHEA:81295]
  4-hydroxy-3-(all-trans-decaprenyl)benzoate + 2 reduced [2Fe-2S]-[ferredoxin] + O2 + 2 H(+) = 3,4-dihydroxy-5-(all-trans-decaprenyl)benzoate + 2 oxidized [2Fe-2S]-[ferredoxin] + H2O [RHEA:81259]
Other members. Genes: ENSMMMG00000010330.1 (A0A8C5ZE83), COQ8A (A0A8C6ABZ1)
